Srek1ip1
Organism: Mus musculus (translated from human by orthology)
Identifier: Q4V9W2
Protein name: Protein SREK1IP1

Regulation collected from pathway and interaction resources:
1. Foxp3 (Forkhead box protein P3) regulates transcription of Srek1ip1 [HTRIdb; PMID 20554955]
2. Binding partners, no direction known: Sdcbp [HuRI, IntAct; PMID 25416956, 32296183]; Sdcbp2 [HuRI, IntAct; PMID 25416956, 32296183]; Stac3 [HuRI, IntAct; PMID 25416956, 32296183]